Brassinosteroid biosynthesis II

Organism: Salvia hispanica
Source: Plant Reactome R-SHI-1119456; GO: brassinosteroid biosynthetic process (GO:0016132)

Inferred computationally, by protein orthology, from the curated rice pathway; names of forms and residue numbers follow that pathway's proteins.

Parent pathway: Hormone signaling, transport, and metabolism

Steps:

Reaction 1: (22alpha)-hydroxy-campest-4-en-3-one+NADPH->(22alpha)-hydroxy-5alpha-campestan-3-one+NADP+
(22alpha)-hydroxy-campest-4-en-3-one + NADPH + H+ → (22alpha)-hydroxy-5alpha-campestan-3-one + NADP+
Location: cytosol
Enzyme or catalyst: 3-oxo-5-alpha-steroid 4-dehydrogenase, 3-oxo-5-alpha-steroid 4-dehydrogenase activity (EC 1.3.99.5)
Where:
  (22alpha)-hydroxy-campest-4-en-3-one = (22S)-22-hydroxycampest-4-en-3-one
  (22alpha)-hydroxy-5alpha-campestan-3-one = (5alpha,22S,24R)-22-hydroxyergostan-3-one
  3-oxo-5-alpha-steroid 4-dehydrogenase = any of g24332, g26298, g24395

Participating genes (3): g24332, g24395, g26298